DTMP biosynthesis via salvage pathway in Spartinivicinus marinus

Class: Pyrimidine metabolism. Proteins placed by automatic annotation (unreviewed entries).

Sub-pathway: dTMP from thymine
Step 1 of 2: thymidine phosphorylase (EC 2.4.2.4); pyrimidine-nucleoside phosphorylase (EC 2.4.2.2). Genes: deoA (H0A36_05440, A0A853I886)
  thymidine + phosphate = 2-deoxy-alpha-D-ribose 1-phosphate + thymine [RHEA:16037]
